A KEGG organism pathway
Organism: Ignatzschineria larvae (Prokaryotes > Bacteria > other Gammaproteobacteria > Ignatzschineria)
The steps and any description are KEGG's general ones. This genome's genes are matched to them by orthology.
Only part of this genome's gene assignments is listed here.

Reactions:
* 5-Aminopentanoate <=> 5-Oxopentanoate. 5-Aminopentanoate + 2-Oxoglutarate <=> 5-Oxopentanoate + L-Glutamate (R02274, EC 2.6.1.48). Catalysed by 4-aminobutyrate aminotransferase / (S)-3-amino-2-methylpropionate transaminase / 5-aminovalerate transaminase: WMO13_05435.
* 5-Oxopentanoate <=> Glutarate. 5-Oxopentanoate + NAD+ + H2O <=> Glutarate + NADH + H+ (R02401, EC 1.2.1.20). Catalysed by succinate-semialdehyde dehydrogenase / glutarate-semialdehyde dehydrogenase: WMO13_08710.
* [Dihydrolipoyllysine-residue succinyltransferase] S-glutaryldihydrolipoyllysine => Glutaryl-CoA. Glutaryl-CoA + Enzyme N6-(dihydrolipoyl)lysine <=> CoA + [Dihydrolipoyllysine-residue succinyltransferase] S-glutaryldihydrolipoyllysine (R02571, EC 2.3.1.61). Catalysed by 2-oxoglutarate dehydrogenase E2 component (dihydrolipoamide succinyltransferase): odhB (WMO13_08685).
* Enzyme N6-(dihydrolipoyl)lysine => Enzyme N6-(lipoyl)lysine. Enzyme N6-(dihydrolipoyl)lysine + NAD+ <=> Enzyme N6-(lipoyl)lysine + NADH + H+ (R07618, EC 1.8.1.4). Catalysed by dihydrolipoyl dehydrogenase: lpdA (WMO13_00980), lpdA (WMO13_08680).
* L-Lysine <=> (3S)-3,6-Diaminohexanoate (R00461, EC 5.4.3.2). Catalysed by lysine 2,3-aminomutase: WMO13_09300.

This pathway is Lysine degradation - Ignatzschineria larvae.
KEGG pathway ilv00310
Class: Metabolism > Amino acid metabolism
